One subsystem of EMBL GEMs Mycoplasma anseris ATCC 49234, a genome-scale metabolic model of Mycoplasma anseris ATCC 49234: 27 reactions and 3 genes.
The model file names no subsystems; reactions are grouped by the subsystem or pathway that their identifiers have in BiGG, VMH, KEGG or MetaCyc, so a group may be only a fragment of its pathway.

reaction | equation | compartment | EC | gene rule | PMID
Acetaldehyde reversible transport | Acetaldehyde [extracellular space] <-> Acetaldehyde [cytosol] | several | - | none (spontaneous) | -
2 oxoglutarate reversible transport via symport | 2-Oxoglutarate [extracellular space] + H+ [extracellular space] <-> 2-Oxoglutarate [cytosol] + H+ [cytosol] | several | - | - | -
L alanine reversible transport via proton symport | L-Alanine [extracellular space] + H+ [extracellular space] <-> L-Alanine [cytosol] + H+ [cytosol] | several | - | - | -
L-asparate transport via proton symport (3 H) | L-Aspartate [extracellular space] + 3 H+ [extracellular space] -> L-Aspartate [cytosol] + 3 H+ [cytosol] | several | - | - | -
Benzoate transport (diffusion) | Benzoate [extracellular space] <-> Benzoate [cytosol] | several | - | none (spontaneous) | -
CO2 transporter via diffusion | CO2 [extracellular space] <-> CO2 [cytosol] | several | - | none (spontaneous) | -
Cytidine transport in via sodium symport | Cytidine [extracellular space] + Sodium [extracellular space] -> Cytidine [cytosol] + Sodium [cytosol] | several | - | - | -
Deoxyadenosine transport in via proton symport | Deoxyadenosine [extracellular space] + H+ [extracellular space] -> Deoxyadenosine [cytosol] + H+ [cytosol] | several | - | - | -
Deoxyinosine transport in via proton symport | Deoxyinosine [extracellular space] + H+ [extracellular space] -> Deoxyinosine [cytosol] + H+ [cytosol] | several | - | - | -
Glycerol transport via channel | Glycerol [cytosol] <-> Glycerol [extracellular space] | several | - | - | -
Guanosine transport in via proton symport | Guanosine [extracellular space] + H+ [extracellular space] -> Guanosine [cytosol] + H+ [cytosol] | several | - | - | -
H2O transport via diffusion | H2O [extracellular space] <-> H2O [cytosol] | several | - | none (spontaneous) | -
H2St | Hydrogen sulfide [extracellular space] <-> Hydrogen sulfide [cytosol] | several | - | none (spontaneous) | -
Potassium reversible transport  via proton symport | H+ [extracellular space] + Potassium [extracellular space] -> H+ [cytosol] + Potassium [cytosol] | several | - | WP_033178987.1 or (WP_033178987.1 and WP_084274533.1) | -
L lysine reversible transport via proton symport | H+ [extracellular space] + L-Lysine [extracellular space] -> H+ [cytosol] + L-Lysine [cytosol] | several | - | - | -
L methionine reversible transport via proton symport | H+ [extracellular space] + L-Methionine [extracellular space] <-> H+ [cytosol] + L-Methionine [cytosol] | several | - | - | -
Sodium proton antiporter  HNA is 11 | Sodium [cytosol] + H+ [extracellular space] -> H+ [cytosol] + Sodium [extracellular space] | several | - | - | -
Ammonia reversible transport | Ammonium [extracellular space] <-> Ammonium [cytosol] | several | - | none (spontaneous) | -
O2 transport  diffusion | O2 [extracellular space] <-> O2 [cytosol] | several | - | none (spontaneous) | -
Thymidine transport in via sodium symport | Sodium [extracellular space] + Thymidine [extracellular space] -> Sodium [cytosol] + Thymidine [cytosol] | several | - | - | -
Thiamine transport in via proton symport | H+ [extracellular space] + Thiamin [extracellular space] -> H+ [cytosol] + Thiamin [cytosol] | several | - | - | -
L-threonine  via sodium symport | Sodium [extracellular space] + L-Threonine [extracellular space] -> Sodium [cytosol] + L-Threonine [cytosol] | several | - | - | -
Uracil transport via facilated diffusion | Uracil [extracellular space] <-> Uracil [cytosol] | several | - | - | -
Xanthine reversible transport | Xanthine [extracellular space] <-> Xanthine [cytosol] | several | - | - | -
Xanthosine transport in via proton symport | H+ [extracellular space] + Xanthosine [extracellular space] <-> H+ [cytosol] + Xanthosine [cytosol] | several | - | - | -
Ornithine transport via diffusion | Ornithine [extracellular space] <-> Ornithine [cytosol] | several | - | - | -
Putrescine/ornithine antiporter | Ornithine [cytosol] + Putrescine [extracellular space] <-> Putrescine [cytosol] + Ornithine [extracellular space] | several | - | WP_033178815.1 | -

Genes: WP_033178987.1, WP_084274533.1, WP_033178815.1

Subsystem: Transport, extracellular